CTP biosynthesis via salvage pathway in Flavobacterium columnare ATCC 49512

Class: Pyrimidine metabolism. Proteins placed by automatic annotation (unreviewed entries).

Sub-pathway: CTP from cytidine
Step 1 of 3: uridine/cytidine kinase (EC 2.7.1.48). Genes: FCOL_07540 (G8X6W6)
  cytidine + ATP = CMP + ADP + H(+) [RHEA:24674]
  uridine + ATP = UMP + ADP + H(+) [RHEA:16825]
